A KEGG organism pathway
Organism: Secundilactobacillus malefermentans (Prokaryotes > Bacteria > Bacilli > Secundilactobacillus)
Genes are placed on KEGG's reference pathway by orthology. The organism may not use every step.
Only part of this genome's gene assignments is listed here.

Interactions and regulation (reference wiring, genes placed by orthology)
* Orthophosphate is linked to FGL90_05555 [phoR] (relation type not given).
* L-Glutamine is linked to FGL90_03790 [glnK] (relation type not given).

Genes
* FGL90_03690: NADP-dependent malic enzyme [K00027; EC 1.1.1.38]
* FGL90_04935: acetyl-CoA C-acetyltransferase [K00626; EC 2.3.1.9]
* FGL90_07890: thiolase family protein [K00626; EC 2.3.1.9]
* citF (FGL90_03675): citrate lyase subunit alpha [K01643; EC 2.8.3.10]
* citE (FGL90_03680): citrate (pro-3S)-lyase subunit beta [K01644; EC 4.1.3.34]
* citD (FGL90_03685): citrate lyase subunit gamma (acyl carrier protein) [K01646]
* FGL90_01420: UDP-N-acetylglucosamine 2-epimerase (non-hydrolyzing) [K01791; EC 5.1.3.14]
* citC (FGL90_03660): [citrate (pro-3S)-lyase] ligase [K01910; EC 6.2.1.22]
* glnA (FGL90_00005): type I glutamate--ammonia ligase [K01915; EC 6.3.1.2]
* pstS (FGL90_05550): phosphate ABC transporter substrate-binding protein PstS family protein [K02040]
* dnaA (FGL90_04700): chromosomal replication initiator protein [K02313]
* FGL90_04565: PDZ domain-containing protein [K04771; EC 3.4.21.107]
* FGL90_07500: murein hydrolase regulator LrgA [K05338]
* citX (FGL90_03670): citrate lyase holo-[acyl-carrier protein] synthase [K05964; EC 2.7.7.61]
* citG (FGL90_03665): triphosphoribosyl-dephospho-CoA synthase CitG [K05966; EC 2.4.2.52]
* FGL90_05555: hypothetical protein [K07636; EC 2.7.13.3]
* walK (FGL90_04585): cell wall metabolism sensor histidine kinase WalK [K07652; EC 2.7.13.3]
* FGL90_03790: ATP-binding protein [K07717; EC 2.7.13.3]
* FGL90_04230: M15 family metallopeptidase [K08641; EC 3.4.13.22]
* FGL90_05415: M15 family metallopeptidase [K08641; EC 3.4.13.22]
* FGL90_04185: HAMP domain-containing histidine kinase [K14982; EC 2.7.13.3]
* FGL90_00125: HAMP domain-containing histidine kinase [K18940; EC 2.7.13.3]
* FGL90_06935: low molecular weight phosphotyrosine protein phosphatase [K25307; EC 3.1.3.48]

This pathway is Two-component system - Secundilactobacillus malefermentans.
KEGG pathway lmae02020
Class: Environmental Information Processing > Signal transduction

Two-component signal transduction systems enable bacteria to sense, respond, and adapt to changes in their environment or in their intracellular state. Each two-component system consists of a sensor protein-histidine kinase (HK) and a response regulator (RR). In the prototypical two-component pathway, the sensor HK phosphorylates its own conserved His residue in response to a signal(s) in the environment. Subsequently, the phosphoryl group of HK is transferred onto a specific Asp residue on the RR. The activated RR can then effect changes in cellular physiology, often by regulating gene expression. Two-component pathways thus often enable cells to sense and respond to stimuli by inducing changes in transcription.
